Malonyl-CoA biosynthesis in Pedobacter heparinus DSM 2366

Class: Lipid metabolism. Proteins placed by automatic annotation (unreviewed entries).

Sub-pathway: malonyl-CoA from acetyl-CoA
Step 1 of 1: biotin carboxylase (EC 6.3.4.14). Genes: Phep_3819 (C6XV02)
  N(6)-biotinyl-L-lysyl-[protein] + hydrogencarbonate + ATP = N(6)-carboxybiotinyl-L-lysyl-[protein] + ADP + phosphate + H(+) [RHEA:13501]
Step 1 of 1: acetyl-CoA carboxytransferase (EC 2.1.3.15). Genes: accA (Phep_0580, C6Y0P1)
  N(6)-carboxybiotinyl-L-lysyl-[protein] + acetyl-CoA = N(6)-biotinyl-L-lysyl-[protein] + malonyl-CoA [RHEA:54728]

Not placed at a step:
Other members. Genes: Phep_3289 (C6Y440)
